Glycine, serine and threonine metabolism - Algirhabdus cladophorae
KEGG pathway acld00260
Organism: Algirhabdus cladophorae (Prokaryotes > Bacteria > Alphaproteobacteria > Algirhabdus)
Projected from a reference pathway through KEGG orthologs, so not all of it need apply to this organism.
Only part of this genome's gene assignments is listed here.
Class: Metabolism > Amino acid metabolism

Betaine biosynthesis, choline => betaine (module M00555, complete in this genome):
1. Choline => Betaine aldehyde. Choline + Acceptor <=> Betaine aldehyde + Reduced acceptor (R01025, EC 1.1.99.1). Catalysed by choline dehydrogenase: betA (ACIRQ6_12360).
2. Betaine aldehyde => Betaine. Betaine aldehyde + NAD+ + H2O <=> Betaine + NADH + 2 H+ (R02565, EC 1.2.1.8). Catalysed by betaine-aldehyde dehydrogenase: betB (ACIRQ6_12365). Alternatively: Betaine aldehyde + NADP+ + H2O <=> Betaine + NADPH + 2 H+ (R02566, EC 1.2.1.8). Catalysed by betaine-aldehyde dehydrogenase: betB.

Serine biosynthesis, glycerate-3P => serine (module M00020, partly present):
1. 3-Phospho-D-glycerate <=> 3-Phosphonooxypyruvate. 3-Phospho-D-glycerate + NAD+ <=> 3-Phosphonooxypyruvate + NADH + H+ (R01513, EC 1.1.1.95). Catalysed by D-3-phosphoglycerate dehydrogenase / 2-oxoglutarate reductase: serA (ACIRQ6_16300).
2. 3-Phosphonooxypyruvate <=> O-Phospho-L-serine. Reaction R04173.
3. O-Phospho-L-serine => L-Serine. O-Phospho-L-serine + H2O <=> L-Serine + Orthophosphate (R00582, EC 3.1.3.3). Catalysed by phosphoserine phosphatase: serB (ACIRQ6_16160).

Further reactions:
* O-Phospho-L-homoserine => L-Threonine. O-Phospho-L-homoserine + H2O <=> L-Threonine + Orthophosphate (R01466, EC 4.2.3.1). Catalysed by threonine synthase: thrC (ACIRQ6_13175).
* N,N-Dimethylglycine => Sarcosine. N,N-Dimethylglycine + Tetrahydrofolate + Electron-transferring flavoprotein <=> Sarcosine + 5,10-Methylenetetrahydrofolate + Reduced electron-transferring flavoprotein (R01565, EC 1.5.8.4). Catalysed by dimethylglycine dehydrogenase: ACIRQ6_07765.
* Glycine <=> L-Serine. 5,10-Methylenetetrahydrofolate + Glycine + H2O <=> Tetrahydrofolate + L-Serine (R00945, EC 2.1.2.1). Catalysed by glycine hydroxymethyltransferase: glyA (ACIRQ6_01900).
* Dihydrolipoylprotein => Lipoylprotein. Dihydrolipoylprotein + NAD+ <=> Lipoylprotein + NADH + H+ (R03815, EC 1.8.1.4). Catalysed by dihydrolipoyl dehydrogenase: lpdA (ACIRQ6_03130), lpdA (ACIRQ6_05835).
* Glycine => 5-Aminolevulinate. Succinyl-CoA + Glycine <=> 5-Aminolevulinate + CoA + CO2 (R00830, EC 2.3.1.37). Catalysed by 5-aminolevulinate synthase: hemA (ACIRQ6_05750), hemA (ACIRQ6_18500).
* L-Serine => L-Tryptophan. L-Serine + Indoleglycerol phosphate <=> L-Tryptophan + D-Glyceraldehyde 3-phosphate + H2O (R02722, EC 4.2.1.20). Catalysed by tryptophan synthase alpha chain: trpA (ACIRQ6_12760).
* D-Glycerate => 2-Phospho-D-glycerate. D-Glycerate + ATP <=> 2-Phospho-D-glycerate + ADP (R08572, EC 2.7.1.165). Catalysed by glycerate 2-kinase: ACIRQ6_09235.
* 2-Phospho-D-glycerate <=> 3-Phospho-D-glycerate (R01518, EC 5.4.2.12). Catalysed by 2,3-bisphosphoglycerate-independent phosphoglycerate mutase: gpmI (ACIRQ6_16050).

Modules complete in this genome:
* Betaine biosynthesis, choline => betaine (M00555)
